Tetrahydrofolate biosynthesis in Bacteroides nordii CL02T12C05

Class: Cofactor biosynthesis. Proteins placed by automatic annotation (unreviewed entries).

Sub-pathway: 2-amino-4-hydroxy-6-hydroxymethyl-7,8-dihydropteridine diphosphate from 7,8-dihydroneopterin triphosphate
Step 3 of 4: dihydroneopterin aldolase (EC 4.1.2.25). Genes: HMPREF1068_03686 (I9RR04)
  7,8-dihydroneopterin = 6-hydroxymethyl-7,8-dihydropterin + glycolaldehyde [RHEA:10540]

Sub-pathway: 5,6,7,8-tetrahydrofolate from 7,8-dihydrofolate
Step 1 of 1: dihydrofolate reductase (EC 1.5.1.3). Genes: HMPREF1068_01286 (I9GX84)
  (6S)-5,6,7,8-tetrahydrofolate + NADP(+) = 7,8-dihydrofolate + NADPH + H(+) [RHEA:15009]

Not placed at a step:
Other members. Genes: HMPREF1068_02441 (I8XII8), HMPREF1068_00351 (I9SG48)
